acetylene degradation in Laminaria digitata
Subsystem of phaeogem Laminaria digitata MALE, a genome-scale metabolic model of Laminaria digitata. It holds 4 reactions and 49 genes.

1. ATP:acetate phosphotransferase (ACETATEKIN-RXN)
   ATP + acetate <=> ADP + acetyl phosphate  (cytosol)
   Genes: (L_digitata_M_contig32495_1_1) or (L_digitata_M_contig112068_1_1)

2. Acetyl-CoA:orthophosphate acetyltransferase (PHOSACETYLTRANS-RXN)
   phosphate + acetyl-CoA <=> acetyl phosphate + coenzyme A  (cytosol)
   Genes: (L_digitata_M_contig11063_1_1) or (L_digitata_M_contig2450_3_2) or (L_digitata_M_contig147594_1_1) or (L_digitata_M_contig140928_1_1)

3. Ethanol:NAD+ oxidoreductase (ALCOHOL-DEHYDROG-RXN)
   ethanol + NAD+ <=> acetaldehyde + NADH + H+  (cytosol)
   Genes: (L_digitata_M_contig6823_1_2) or (L_digitata_M_contig59918_3_1) or (L_digitata_M_contig63978_1_1) or (L_digitata_M_contig10193_1_1) or (L_digitata_M_contig3986_4_1) or (L_digitata_M_contig76825_1_1 and L_digitata_M_contig106677_1_1 and L_digitata_M_contig103899_1_1 and L_digitata_M_contig105630_1_1 and L_digitata_M_contig119074_1_1 and L_digitata_M_contig116178_1_1 and L_digitata_M_contig70856_1_1) or (L_digitata_M_contig54676_1_1) or (L_digitata_M_contig25608_1_1) or (L_digitata_M_contig124833_1_1 and L_digitata_M_contig124617_1_1) or (L_digitata_M_contig116178_1_1) or (L_digitata_M_contig133139_1_1) or (L_digitata_M_contig45697_1_1 and L_digitata_M_contig124833_1_1 and L_digitata_M_contig124617_1_1 and L_digitata_M_contig71083_1_1 and L_digitata_M_contig111227_3_1 and L_digitata_M_contig25255_2_1 and L_digitata_M_contig25608_1_1 and L_digitata_M_contig115440_1_1) or (L_digitata_M_contig144032_1_1) or (L_digitata_M_contig66299_3_1 and L_digitata_M_contig122429_1_1 and L_digitata_M_contig133139_1_1 and L_digitata_M_contig79776_2_1 and L_digitata_M_contig120042_1_1) or (L_digitata_M_contig45697_1_1 and L_digitata_M_contig124833_1_1 and L_digitata_M_contig124617_1_1 and L_digitata_M_contig71083_1_1 and L_digitata_M_contig111227_3_1 and L_digitata_M_contig25255_2_1 and L_digitata_M_contig54676_1_1 and L_digitata_M_contig25608_1_1 and L_digitata_M_contig115440_1_1) or (L_digitata_M_contig45697_1_1 and L_digitata_M_contig71083_1_1 and L_digitata_M_contig111227_3_1 and L_digitata_M_contig25255_2_1 and L_digitata_M_contig25608_1_1 and L_digitata_M_contig115440_1_1) or (L_digitata_M_contig120042_1_1) or (L_digitata_M_contig45697_1_1 and L_digitata_M_contig124833_1_1 and L_digitata_M_contig124617_1_1 and L_digitata_M_contig71083_1_1 and L_digitata_M_contig111227_3_1 and L_digitata_M_contig63978_1_1 and L_digitata_M_contig25255_2_1 and L_digitata_M_contig54676_1_1 and L_digitata_M_contig25608_1_1 and L_digitata_M_contig115440_1_1) or (L_digitata_M_contig25255_2_1) or (L_digitata_M_contig112905_2_1) or (L_digitata_M_contig120973_1_1) or (L_digitata_M_contig128057_1_1 and L_digitata_M_contig59378_1_1) or (L_digitata_M_contig102482_3_1 and L_digitata_M_contig124049_1_1) or (L_digitata_M_contig145950_1_1) or (L_digitata_M_contig721_1_1) or (L_digitata_M_contig88523_1_1) or (L_digitata_M_contig116785_1_1) or (L_digitata_M_contig136558_2_1) or (L_digitata_M_contig83052_1_1) or (L_digitata_M_contig26237_1_1) or (L_digitata_M_contig128445_1_1)

4. acetaldehyde:NAD+ oxidoreductase (CoA-acetylating) (ACETALD-DEHYDROG-RXN)
   acetaldehyde + coenzyme A + NAD+ <=> acetyl-CoA + NADH + H+  (cytosol)
   Genes: (L_digitata_M_contig10193_1_1) or (L_digitata_M_contig90841_1_1) or (L_digitata_M_contig117290_1_1)

Genes: L_digitata_M_contig10193_1_1, L_digitata_M_contig90841_1_1, L_digitata_M_contig117290_1_1, L_digitata_M_contig32495_1_1, L_digitata_M_contig112068_1_1, L_digitata_M_contig6823_1_2, L_digitata_M_contig59918_3_1, L_digitata_M_contig63978_1_1, L_digitata_M_contig3986_4_1, L_digitata_M_contig76825_1_1, L_digitata_M_contig106677_1_1, L_digitata_M_contig103899_1_1, L_digitata_M_contig105630_1_1, L_digitata_M_contig119074_1_1, L_digitata_M_contig116178_1_1, L_digitata_M_contig70856_1_1, L_digitata_M_contig54676_1_1, L_digitata_M_contig25608_1_1, L_digitata_M_contig124833_1_1, L_digitata_M_contig124617_1_1, L_digitata_M_contig133139_1_1, L_digitata_M_contig45697_1_1, L_digitata_M_contig71083_1_1, L_digitata_M_contig111227_3_1, L_digitata_M_contig25255_2_1, L_digitata_M_contig115440_1_1, L_digitata_M_contig144032_1_1, L_digitata_M_contig66299_3_1, L_digitata_M_contig122429_1_1, L_digitata_M_contig79776_2_1, L_digitata_M_contig120042_1_1, L_digitata_M_contig112905_2_1, L_digitata_M_contig120973_1_1, L_digitata_M_contig128057_1_1, L_digitata_M_contig59378_1_1, L_digitata_M_contig102482_3_1, L_digitata_M_contig124049_1_1, L_digitata_M_contig145950_1_1, L_digitata_M_contig721_1_1, L_digitata_M_contig88523_1_1, L_digitata_M_contig116785_1_1, L_digitata_M_contig136558_2_1, L_digitata_M_contig83052_1_1, L_digitata_M_contig26237_1_1, L_digitata_M_contig128445_1_1, L_digitata_M_contig11063_1_1, L_digitata_M_contig2450_3_2, L_digitata_M_contig147594_1_1, L_digitata_M_contig140928_1_1